Pentose phosphate pathway in Halalkalicoccus jeotgali B3

Genome GCF_000196895.1 (Euryarchaeota); 1 of 8 orthologous groups present.

- RpiA, Ribose 5-phosphate isomerase A (COG0120; EC 5.3.1.6): HACJB3_RS01080 (WP_008418818.1, 229 aa)
Not found in this genome: Zwf (COG0364), Pgl (COG0363), Gnd (COG0362), Rpe (COG0036), RpiB (COG0698), TktA (COG0021), TalB (COG0176)
